Pathway: Nicotinate and nicotinamide metabolism - Xylocopilactobacillus apicola
KEGG pathway xap00760
Organism: Xylocopilactobacillus apicola (Prokaryotes > Bacteria > Bacilli > Xylocopilactobacillus)
Projected from a reference pathway through KEGG orthologs, so not all of it need apply to this organism.
Class: Metabolism > Metabolism of cofactors and vitamins

## Reactions
* Nicotinate D-ribonucleotide <=> Deamino-NAD+. ATP + Nicotinate D-ribonucleotide <=> Diphosphate + Deamino-NAD+ (R03005, EC 2.7.7.18). Catalysed by nicotinate-nucleotide adenylyltransferase: yccG (XA3_07560).
* Nicotinate D-ribonucleoside <=> Nicotinate. Nicotinate D-ribonucleoside + Orthophosphate <=> Nicotinate + alpha-D-Ribose 1-phosphate + H+ (R02295, EC 2.4.2.1). Catalysed by purine-nucleoside phosphorylase: deoD (XA3_05450).
* Nicotinamide D-ribonucleotide <=> NAD+. ATP + Nicotinamide D-ribonucleotide <=> Diphosphate + NAD+ (R00137, EC 2.7.7.18). Catalysed by nicotinate-nucleotide adenylyltransferase: yccG.
* NAD+ => NADP+. ATP + NAD+ <=> ADP + NADP+ (R00104, EC 2.7.1.23). Catalysed by NAD+ kinase: nadK (XA3_14560).
* NAD+ => Nicotinamide. NAD+ + Histone N6-acetyl-L-lysine + H2O <=> Nicotinamide + Histone-L-lysine + O-Acetyl-ADP-ribose + H+ (R10633, EC 2.3.1.286). Catalysed by NAD-dependent protein deacetylase/lipoamidase: sir2 (XA3_08000).
* NAD+ => Nicotinamide. NAD+ + Protein N6-acetyl-L-lysine + H2O <=> Nicotinamide + Protein lysine + O-Acetyl-ADP-ribose + H+ (R10634, EC 2.3.1.286). Catalysed by NAD-dependent protein deacetylase/lipoamidase: sir2.
* Nicotinamide-beta-riboside <=> Nicotinamide. Nicotinamide-beta-riboside + Orthophosphate <=> Nicotinamide + alpha-D-Ribose 1-phosphate (R02294, EC 2.4.2.1). Catalysed by purine-nucleoside phosphorylase: deoD.
